L-tryptophan biosynthesis in Cellulomonas carbonis T26

Class: Amino-acid biosynthesis. Proteins placed by automatic annotation (unreviewed entries).

Sub-pathway: L-tryptophan from chorismate
Step 2 of 5: anthranilate phosphoribosyltransferase (EC 2.4.2.18). Genes: trpD (N868_14675, A0A0A0BS72)
  N-(5-phospho-beta-D-ribosyl)anthranilate + diphosphate = 5-phospho-alpha-D-ribose 1-diphosphate + anthranilate [RHEA:11768]
Step 4 of 5: indole-3-glycerol-phosphate synthase (EC 4.1.1.48). Genes: trpC (N868_17365, A0A0A0BPW8)
  1-(2-carboxyphenylamino)-1-deoxy-D-ribulose 5-phosphate + H(+) = (1S,2R)-1-C-(indol-3-yl)glycerol 3-phosphate + CO2 + H2O [RHEA:23476]
Step 5 of 5: tryptophan synthase (EC 4.2.1.20). Genes: trpA (N868_17355, A0A0A0BNC6), trpB (N868_17360, A0A0A0BS68)
  (1S,2R)-1-C-(indol-3-yl)glycerol 3-phosphate + L-serine = D-glyceraldehyde 3-phosphate + L-tryptophan + H2O [RHEA:10532]
